One subsystem of EMBL GEMs Herbidospora sakaeratensis NBRC 102641, a genome-scale metabolic model of Herbidospora sakaeratensis NBRC 102641: 3 reactions and 4 genes.
The model file names no subsystems; reactions are grouped by the subsystem or pathway that their identifiers have in BiGG, VMH, KEGG or MetaCyc, so a group may be only a fragment of its pathway.

reaction | equation | compartment | EC | gene rule | PMID
Beta-glucosidase | H2O + Cellobiose -> 2 D-Glucose | cytosol | 3.2.1.74 | WP_062332556.1 or WP_083976300.1 | -
Beta-glucoside kinase | ATP + H2O + Cellobiose -> ADP + D-Glucose 6-phosphate + D-Glucose + H+ | cytosol | - | WP_062335442.1 | -
Alpha glucosidase | H2O + Maltose -> 2 D-Glucose | cytosol | 3.2.1.20 | WP_062342300.1 | -

Genes: WP_062332556.1, WP_083976300.1, WP_062335442.1, WP_062342300.1

Subsystem: Starch and sucrose metabolism